Riboflavin metabolism - Xylophilus sp. GOD-11R
KEGG pathway xyg00740
Organism: Xylophilus sp. GOD-11R (Prokaryotes > Bacteria > Betaproteobacteria > Xylophilus)
Projected from a reference pathway through KEGG orthologs, so not all of it need apply to this organism.
Class: Metabolism > Metabolism of cofactors and vitamins

Riboflavin biosynthesis, plants and bacteria, GTP => riboflavin/FMN/FAD (module M00125, complete in this genome)
1. GTP => 2,5-Diamino-6-(5-phospho-D-ribosylamino)pyrimidin-4(3H)-one. GTP + 4 H2O <=> Formate + 2,5-Diamino-6-(5-phospho-D-ribosylamino)pyrimidin-4(3H)-one + 2 Orthophosphate (R00425, EC 3.5.4.25). Catalysed by 3,4-dihydroxy 2-butanone 4-phosphate synthase / GTP cyclohydrolase II: ribBA (R9X41_11950).
2. 2,5-Diamino-6-(5-phospho-D-ribosylamino)pyrimidin-4(3H)-one => 5-Amino-6-(5'-phosphoribosylamino)uracil. 2,5-Diamino-6-(5-phospho-D-ribosylamino)pyrimidin-4(3H)-one + H2O <=> 5-Amino-6-(5'-phosphoribosylamino)uracil + Ammonia (R03459, EC 3.5.4.26). Catalysed by diaminohydroxyphosphoribosylaminopyrimidine deaminase / 5-amino-6-(5-phosphoribosylamino)uracil reductase: R9X41_11940.
3. 5-Amino-6-(5'-phosphoribosylamino)uracil => 5-Amino-6-(5'-phospho-D-ribitylamino)uracil. 5-Amino-6-(5'-phospho-D-ribitylamino)uracil + NADP+ <=> 5-Amino-6-(5'-phosphoribosylamino)uracil + NADPH + H+ (R03458, EC 1.1.1.193). Catalysed by diaminohydroxyphosphoribosylaminopyrimidine deaminase / 5-amino-6-(5-phosphoribosylamino)uracil reductase: R9X41_11940.
4. 5-Amino-6-(5'-phospho-D-ribitylamino)uracil => 5-Amino-6-(1-D-ribitylamino)uracil. 5-Amino-6-(5'-phospho-D-ribitylamino)uracil + H2O <=> 5-Amino-6-(1-D-ribitylamino)uracil + Orthophosphate (R07280, EC 3.1.3.104). Catalysed by FMN hydrolase / 5-amino-6-(5-phospho-D-ribitylamino)uracil phosphatase: R9X41_12020.
5. New starting compound: D-Ribulose 5-phosphate => L-3,4-Dihydroxybutan-2-one 4-phosphate. D-Ribulose 5-phosphate <=> L-3,4-Dihydroxybutan-2-one 4-phosphate + Formate (R07281, EC 4.1.99.12). Catalysed by 3,4-dihydroxy 2-butanone 4-phosphate synthase / GTP cyclohydrolase II: ribBA.
6. 5-Amino-6-(1-D-ribitylamino)uracil + L-3,4-Dihydroxybutan-2-one 4-phosphate => 6,7-Dimethyl-8-(D-ribityl)lumazine. 5-Amino-6-(1-D-ribitylamino)uracil + L-3,4-Dihydroxybutan-2-one 4-phosphate <=> 6,7-Dimethyl-8-(D-ribityl)lumazine + 2 H2O + Orthophosphate (R04457, EC 2.5.1.78). Catalysed by 6,7-dimethyl-8-ribityllumazine synthase: R9X41_11090, ribH (R9X41_11955).
7. 6,7-Dimethyl-8-(D-ribityl)lumazine => Riboflavin. 2 6,7-Dimethyl-8-(D-ribityl)lumazine <=> Riboflavin + 5-Amino-6-(1-D-ribitylamino)uracil (R00066, EC 2.5.1.9). Catalysed by riboflavin synthase: R9X41_11945.
8. Riboflavin => FMN. ATP + Riboflavin <=> ADP + FMN (R00549, EC 2.7.1.26). Catalysed by riboflavin kinase / FMN adenylyltransferase: R9X41_16335.
9. FMN => FAD. ATP + FMN <=> Diphosphate + FAD (R00161, EC 2.7.7.2). Catalysed by riboflavin kinase / FMN adenylyltransferase: R9X41_16335.

Further reactions
FMN => Riboflavin. FMN + H2O <=> Riboflavin + Orthophosphate (R00548, EC 3.1.3.102, 3.1.3.2). Catalysed by acid phosphatase (class A): R9X41_01240; FMN hydrolase / 5-amino-6-(5-phospho-D-ribitylamino)uracil phosphatase: R9X41_12020.
FMN => Reduced FMN. Reduced FMN + NADP+ <=> FMN + NADPH + H+ (R05706, EC 1.5.1.38). Catalysed by FMN reductase: msuE (R9X41_16790).
Dimethylallyl diphosphate => Dimethylallyl phosphate. Dimethylallyl diphosphate + H2O <=> Dimethylallyl phosphate + Orthophosphate (R12896, EC 3.6.1.-). Catalysed by ADP-ribose diphosphatase: R9X41_10790.

Compounds on the reference map, across all species
FAD; GTP; FMN; D-Ribulose 5-phosphate; Dimethylallyl diphosphate; Riboflavin; Ribitol; Reduced riboflavin; 5-Amino-6-(5'-phosphoribosylamino)uracil; 2,5-Diamino-6-(5-phospho-D-ribosylamino)pyrimidin-4(3H)-one; FADH2; Prenol; Lumichrome; Reduced FMN; Dimethylbenzimidazole; 6,7-Dimethyl-8-(D-ribityl)lumazine; 5-Amino-6-(5'-phospho-D-ribitylamino)uracil; 5-Amino-6-(1-D-ribitylamino)uracil; 7-Hydroxy-6-methyl-8-ribityllumazine; L-3,4-Dihydroxybutan-2-one 4-phosphate; 2-Amino-5-formylamino-6-(5-phospho-D-ribosylamino)pyrimidin-4(3H)-one; 2,5-Diamino-6-(5-phospho-D-ribitylamino)pyrimidin-4(3H)-one; Dimethylallyl phosphate; Prenylated FMNH2

Modules complete in this genome
Riboflavin biosynthesis, plants and bacteria, GTP => riboflavin/FMN/FAD (M00125)

Related pathways
Pentose phosphate pathway; Pentose and glucuronate interconversions; Purine metabolism; Porphyrin metabolism; Terpenoid backbone biosynthesis
